A KEGG organism pathway
Organism: Methylotuvimicrobium alcaliphilum (Prokaryotes > Bacteria > other Gammaproteobacteria > Methylotuvimicrobium)
Projected from a reference pathway through KEGG orthologs, so not all of it need apply to this organism.

Reactions
* L-4-Hydroxyphenylglycine + L-Arginine + L-Serine => Nocardicin G. 5 ATP + 3 L-4-Hydroxyphenylglycine + L-Arginine + L-Serine + H2O <=> 5 AMP + 5 Diphosphate + Nocardicin G + L-4-Hydroxyphenylglycyl-L-arginine (R10880). Catalysed by MbtH protein: mbtH (MEALZ_1535).
* L-Aspartate => 4-Phospho-L-aspartate. ATP + L-Aspartate <=> ADP + 4-Phospho-L-aspartate (R00480, EC 2.7.2.4). Catalysed by aspartate kinase: ask (MEALZ_3247), ask (MEALZ_2844).
* Sulfate => Adenylyl sulfate. ATP + Sulfate <=> Diphosphate + Adenylyl sulfate (R00529, EC 2.7.7.4). Catalysed by sulfate adenylyltransferase subunit 1: cysNC (MEALZ_2866); sulfate adenylyltransferase subunit 2: cysD (MEALZ_2865).
* Pyruvate + L-Aspartate 4-semialdehyde => (2S,4S)-4-Hydroxy-2,3,4,5-tetrahydrodipicolinate. L-Aspartate 4-semialdehyde + Pyruvate <=> (2S,4S)-4-Hydroxy-2,3,4,5-tetrahydrodipicolinate + H2O (R10147, EC 4.3.3.7). Catalysed by 4-hydroxy-tetrahydrodipicolinate synthase: dapA (MEALZ_1776).
* (2S,4S)-4-Hydroxy-2,3,4,5-tetrahydrodipicolinate => 2,3,4,5-Tetrahydrodipicolinate. 2,3,4,5-Tetrahydrodipicolinate + NAD+ + H2O <=> (2S,4S)-4-Hydroxy-2,3,4,5-tetrahydrodipicolinate + NADH + H+ (R04198, EC 1.17.1.8). Catalysed by 4-hydroxy-tetrahydrodipicolinate reductase: dapB (MEALZ_1881).
* (2S,4S)-4-Hydroxy-2,3,4,5-tetrahydrodipicolinate => 2,3,4,5-Tetrahydrodipicolinate. 2,3,4,5-Tetrahydrodipicolinate + NADP+ + H2O <=> (2S,4S)-4-Hydroxy-2,3,4,5-tetrahydrodipicolinate + NADPH + H+ (R04199, EC 1.17.1.8). Catalysed by 4-hydroxy-tetrahydrodipicolinate reductase: dapB.

Other genes on the map
* asdB (MEALZ_3526): aspartate-semialdehyde dehydrogenase [K00133; EC 1.2.1.11]

Compounds on the reference map, across all species
S-Adenosyl-L-methionine; Pyruvate; L-Aspartate; Sulfate; L-Arginine; L-Serine; L-Tyrosine; L-Threonine; Adenylyl sulfate; L-Aspartate 4-semialdehyde; Isonocardicin A; 3-(4-Hydroxyphenyl)pyruvate; Nocardicin E; Nocardicin A; 4-Phospho-L-aspartate; (S)-4-Hydroxymandelate; 4-Hydroxyphenylglyoxylate; 2,3,4,5-Tetrahydrodipicolinate; N-Acetyl-L-2-amino-6-oxopimelate; L-4-Hydroxyphenylglycine; SQ 26180; Nocardicin C; Isonocardicin C; Nocardicin G; (2S,4S)-4-Hydroxy-2,3,4,5-tetrahydrodipicolinate; C20911; C20912; C20913; C20914; C20915; C20916; Tabtoxin; Tabtoxinine-beta-lactam; Isotabtoxin; Tabtoxinine-delta-lactam; N1-Acetyl-tabtoxinine-beta-lactam; Sulfazecin; MM 42842; 3alpha-Hydroxy-3-aminoacylmonobactamic acid

This pathway is Monobactam biosynthesis - Methylotuvimicrobium alcaliphilum.
KEGG pathway mah00261
Class: Metabolism > Biosynthesis of other secondary metabolites

Monobactams are beta-lactam antibiotics containing a monocyclic beta-lactam nucleus, which is structurally different from penicillin and cephalosporin core structures with another fused ring. This diagram shows biosynthesis of nocardicin A, a naturally occurring monobactam, via the pentapeptide formed by condensation of L-4-hydroxyphenylglycine (L-pHPG), L-arginine and L-serine. Other naturally occurring monobactams are also shown but the biosynthetic pathway is not yet fully characterized. Sulfazecin and other 3-aminomonobactamic acid derivatives are derived from serine or threonine, and tabtoxinine-beta-lactam is a phytotoxin. Aztreonam, a synthetic monobactam originally isolated as SQ 26,180 from Chromobacterium violaceum, is the first clinically used monobactam.

Related pathways
* Alanine, aspartate and glutamate metabolism; Glycine, serine and threonine metabolism; Lysine biosynthesis; Phenylalanine, tyrosine and tryptophan biosynthesis
